One subsystem of phaeogem Pylaiella littoralis, a genome-scale metabolic model of Pylaiella littoralis: 3 reactions and 9 genes.

1. Chorismate pyruvatemutase
   chorismate <=> prephenate  (cytosol)
   Genes: P_littoralis_Contig211_17_1

2. prephenate dehydrogenase (NAD+)
   prephenate + NAD+ => 3-(4-hydroxyphenyl)pyruvate + CO2 + NADH  (cytosol)
   Genes: P_littoralis_Contig286_56_1

3. L-Tyrosine:2-oxoglutarate aminotransferase
   L-tyrosine + 2-oxoglutarate <=> 3-(4-hydroxyphenyl)pyruvate + L-glutamate  (cytosol)
   Genes: (P_littoralis_Contig1455_8_1) or (P_littoralis_Contig97_93_2) or (P_littoralis_Contig159_52_1) or (P_littoralis_Contig239_5_1) or (P_littoralis_Contig196_15_1) or (P_littoralis_Contig70_67_2) or (P_littoralis_Contig116_118_4)

Genes: P_littoralis_Contig211_17_1, P_littoralis_Contig286_56_1, P_littoralis_Contig1455_8_1, P_littoralis_Contig97_93_2, P_littoralis_Contig159_52_1, P_littoralis_Contig239_5_1, P_littoralis_Contig196_15_1, P_littoralis_Contig70_67_2, P_littoralis_Contig116_118_4

Subsystem: L-tyrosine biosynthesis I